MapMan bin: Protein biosynthesis > ribosome biogenesis > small ribosomal subunit (SSU) > SSU processome > pre-40S ribosomal subunit nuclear assembly > assembly factor (UTP14)
Species: Beta vulgaris
Database: MapMan bin assignment (PLAZA 5.0)
Identifier: 17.1.3.2.1.11
Parent bin: Protein biosynthesis > ribosome biogenesis > small ribosomal subunit (SSU) > SSU processome > pre-40S ribosomal subunit nuclear assembly

Genes assigned to this bin (1):
- EL10Ac9g22871
